MapMan bin: Phytohormone action > brassinosteroid > perception and signal transduction
Species: Cenchrus purpureus
Database: MapMan bin assignment (PLAZA 5.0)
Identifier: 11.3.2
Parent bin: Phytohormone action > brassinosteroid
Child terms with annotated genes: Phytohormone action > brassinosteroid > perception and signal transduction > receptor complex (25); Phytohormone action > brassinosteroid > perception and signal transduction > protein phosphatase (BSU/BSL) (8); Phytohormone action > brassinosteroid > perception and signal transduction > protein kinase (BIN2) (4); Phytohormone action > brassinosteroid > perception and signal transduction > transcription factor (BES/BZR) (10); Phytohormone action > brassinosteroid > perception and signal transduction > scaffold protein (TTL) (7)

Phytohormone action > brassinosteroid > perception and signal transduction > receptor complex (25):
- GWHGAORA036674
- GWHGAORA008591
- GWHGAORA022716
- GWHGAORA061867
- GWHGAORA061882
- GWHGAORA028596
- GWHGAORA028399
- GWHGAORA001875
- GWHGAORA012897
- GWHGAORA050306
- GWHGAORA047868
- GWHGAORA020344
- GWHGAORA052712
- GWHGAORA002438
- GWHGAORA020770
- GWHGAORA026122
- GWHGAORA035977
- GWHGAORA031854
- GWHGAORA054304
- GWHGAORA050343
- GWHGAORA044622
- GWHGAORA012947
- GWHGAORA007904
- GWHGAORA028210
- GWHGAORA028424

Phytohormone action > brassinosteroid > perception and signal transduction > protein phosphatase (BSU/BSL) (8):
GWHGAORA018992, GWHGAORA051625, GWHGAORA039433, GWHGAORA034603, GWHGAORA004356, GWHGAORA004578, GWHGAORA014640, GWHGAORA034581

Phytohormone action > brassinosteroid > perception and signal transduction > protein kinase (BIN2) (4):
- GWHGAORA034045
- GWHGAORA059001
- GWHGAORA016011
- GWHGAORA040858

Phytohormone action > brassinosteroid > perception and signal transduction > transcription factor (BES/BZR) (10):
GWHGAORA040919, GWHGAORA040862, GWHGAORA006486, GWHGAORA049333, GWHGAORA058988, GWHGAORA015993, GWHGAORA049317, GWHGAORA041129, GWHGAORA034018, GWHGAORA016001

Phytohormone action > brassinosteroid > perception and signal transduction > scaffold protein (TTL) (7):
GWHGAORA010065, GWHGAORA039011, GWHGAORA040790, GWHGAORA034185, GWHGAORA043948, GWHGAORA040754, GWHGAORA032423
